Phospholipid metabolism in Bifidobacterium mellis

Class: Lipid metabolism. Proteins placed by automatic annotation (unreviewed entries).

Other members. Genes: JF70_07240 (A0A0F4KXP0), JF70_06100 (A0A0F4L2G5)
